Protein biosynthesis > organelle machinery > mitochondrial ribosome > large ribosomal subunit proteome > component mtRPL24
Brachypodium distachyon, MapMan bin assignment (PLAZA 5.0)

Identifier: 17.7.1.1.23
Parent bin: Protein biosynthesis > organelle machinery > mitochondrial ribosome > large ribosomal subunit proteome

Genes assigned to this bin (1):
- LOC100842078 (50S ribosomal protein L24)
